Organism: Maricaulis salignorans. Proteins placed by automatic annotation (unreviewed entries).

Sub-pathway: succinyl-CoA from propanoyl-CoA
Step 1 of 3: propionyl-CoA carboxylase (EC 6.4.1.3). Genes: SAMN04488568_1216 (A0A1G9VV10)
  propanoyl-CoA + hydrogencarbonate + ATP = (S)-methylmalonyl-CoA + ADP + phosphate + H(+) [RHEA:23720]

Pathway: propanoyl-CoA degradation (metabolic intermediate metabolism) in Maricaulis salignorans.
